Gluconeogenesis in Cenarchaeum symbiosum A

Class: Carbohydrate biosynthesis. Proteins placed by automatic annotation (unreviewed entries).

Member: phosphoenolpyruvate carboxykinase (ATP) (EC 4.1.1.49). Genes: pckA (CENSYa_0337, A0RUF6)
  oxaloacetate + ATP = phosphoenolpyruvate + ADP + CO2 [RHEA:18617]
